Sphingolipid metabolism in Wuchereria bancrofti

Class: Lipid metabolism. Proteins placed by automatic annotation (unreviewed entries).

Other members. Genes: WBA_LOCUS2806 (J9BIP2), WBA_LOCUS1 (A0A3P7FAZ3)
